Organism: Haloferax gibbonsii ATCC 33959. Proteins placed by automatic annotation (unreviewed entries).

Member: pyruvate, water dikinase (EC 2.7.9.2). Genes: C454_03542 (M0HHY8)
  pyruvate + ATP + H2O = phosphoenolpyruvate + AMP + phosphate + 2 H(+) [RHEA:11364]
Member: glucose-6-phosphate isomerase (EC 5.3.1.9). Genes: pgi (C454_12948, M0H5Y8)
  alpha-D-glucose 6-phosphate = beta-D-fructose 6-phosphate [RHEA:11816]
Member: triose-phosphate isomerase (EC 5.3.1.1). Genes: tpiA (C454_16241, M0GYA1)
  D-glyceraldehyde 3-phosphate = dihydroxyacetone phosphate [RHEA:18585]

Pathway: gluconeogenesis (carbohydrate biosynthesis) in Haloferax gibbonsii ATCC 33959.
